Glutathione metabolism in Mesorhizobium amorphae CCNWGS0123
Subsystem of KBase model GCF_001686985.1, a genome-scale metabolic model of Mesorhizobium amorphae CCNWGS0123. It holds 5 reactions and 11 genes.
The model file names no subsystems; reactions are grouped by the subsystem or pathway that their identifiers have in BiGG, VMH, KEGG or MetaCyc, so a group may be only a fragment of its pathway.

1. gamma-L-Glutamyl-L-cysteine:glycine ligase (ADP-forming), EC 6.3.2.3
   ATP + Glycine + gamma-Glutamylcysteine -> ADP + Phosphate + GSH + H+  (cytosol)
   Genes: A6B35_RS09480 and A6B35_RS04230
   KEGG R00497

2. glutathione gamma-glutamylaminopeptidase, EC 2.3.2.2, 3.4.19.13
   H2O + GSH <-> L-Glutamate + Cys-Gly  (cytosol)
   Genes: A6B35_RS08210 and A6B35_RS11425
   KEGG R00494

3. L-Glutamate:L-cysteine gamma-ligase (ADP-forming), EC 6.3.2.2
   ATP + L-Glutamate + L-Cysteine -> ADP + Phosphate + H+ + gamma-Glutamylcysteine  (cytosol)
   Genes: A6B35_RS09355
   KEGG R00894

4. L-cysteinylglycine dipeptidase, EC 3.4.11.1, 3.4.11.2, 3.4.11.23
   H2O + Cys-Gly <-> Glycine + L-Cysteine  (cytosol)
   Genes: A6B35_RS21030 or A6B35_RS13385 or A6B35_RS31630 or A6B35_RS12715 or A6B35_RS07830
   KEGG R00899

5. glutathione:NADP+ oxidoreductase, EC 1.6.4.2, 1.8.1.7
   NADP + 2 GSH <-> NADPH + H+ + Oxidized glutathione  (cytosol)
   Genes: A6B35_RS19180
   KEGG R00115

Genes: A6B35_RS09480, A6B35_RS04230, A6B35_RS09355, A6B35_RS21030, A6B35_RS13385, A6B35_RS31630, A6B35_RS12715, A6B35_RS07830, A6B35_RS08210, A6B35_RS11425, A6B35_RS19180